dipyridamole pharmacodyamics pathway
Ictidomys tridecemlineatus, Rat Genome Database Pathway Ontology annotations

The pathway of dipyridamole-target nteraction and of the biochemical or physiological responses to drug. Dipyridamole inhibits he formation of blood clots via inhibition of platelet aggregation. Genetic variations can cause differences in the response of the organism to the drug.

Identifier: PW:0002071
Parent terms: is a dipyridamole drug pathway
Evidence codes: ISO sequence orthology

Genes annotated directly (1):
- Pde4d (phosphodiesterase 4D): ISO from SMPDB
